EMBL GEMs Actinomyces nasicola KPR 1: genome-scale metabolic model of Actinomyces nasicola KPR 1
Built automatically with CarveMe from the RefSeq genome (Machado et al. 2018, PMID 30192979).

The model has 1221 reactions, 911 metabolites and 599 genes. Metabolites by compartment: cytosol 660, extracellular space 126, periplasm 125.
The model file names no subsystems; reactions are grouped by the subsystem or pathway that their identifiers have in BiGG, VMH, KEGG or MetaCyc, so a group may be only a fragment of its pathway.

Subsystems (reactions, genes):
- Exchange and demand reactions: 124, 0
- Cell Envelope Biosynthesis: 92, 34
- Transport, Inner Membrane: 85, 29
- Alternate Carbon Metabolism: 82, 61
- Nucleotide Salvage Pathway: 82, 40
- Transport: 77, 73
- Cofactor and Prosthetic Group Biosynthesis: 76, 68
- Glycerophospholipid metabolism: 53, 12
- Transport, Outer Membrane Porin: 35, 0
- Transport, extracellular: 35, 27
- Inorganic Ion Transport and Metabolism: 31, 12
- Glycolysis / Gluconeogenesis: 23, 32
- Purine and Pyrimidine Biosynthesis: 20, 22
- Membrane Lipid Metabolism: 19, 4
- Tyrosine, Tryptophan, and Phenylalanine Metabolism: 19, 18
- Lipopolysaccharide Biosynthesis / Recycling: 18, 2
- Arginine and proline metabolism: 16, 13
- Histidine metabolism: 16, 16
- Valine, leucine, and isoleucine metabolism: 15, 11
- Methionine Metabolism: 13, 11
- Threonine and Lysine Metabolism: 12, 14
- Oxidative Phosphorylation: 11, 24
- Folate Metabolism: 11, 8
- Murein Recycling: 10, 4
- Glycine and Serine Metabolism: 10, 11
- Pentose phosphate pathway: 10, 10
- Murein Biosynthesis: 9, 6
- Citric Acid Cycle: 9, 12
- Cysteine Metabolism: 9, 8
- Reactions with no subsystem: 9, 5
- Membrane Metabolism: 9, 0
- Pyruvate metabolism: 7, 7
- Nitrogen metabolism: 7, 7
- Fatty Acid Metabolism: 7, 2
- 4 hydroxyphenylacetate catabolism: 6, 3
- PHAs Metabolism: 6, 0
- Nucleotides and nucleic acids: 6, 1
- Alanine and Aspartate Metabolism: 6, 5
- Redox Metabolism: 6, 8
- Transport, Outer Membrane: 6, 0
- Anaplerotic Reactions: 6, 5
- Aromatic Compounds Degradation, B Ketoadipate pathway: 5, 1
- Galactose metabolism: 5, 3
- Polyprenyl Metabolism: 5, 2
- Amino acids and related molecules: 4, 3
- Vitamins and Cofactor Biosynthesis: 4, 3
- Methylglyoxal Metabolism: 4, 9
- Butanoate metabolism: 4, 4
- TCA cycle: 3, 2
- Pyrimidine metabolism: 3, 2
- Fatty acid activation: 3, 4
- Central Metabolism: 3, 5
- Putative Transporters: 3, 0
- NAD Metabolism: 3, 3
- Tyrosine metabolism: 2, 1
- Fatty Acid Degradation: 2, 3
- Propanoate metabolism: 2, 1
- Nucleotide Metabolism: 2, 2
- Glycerolipid metabolism: 2, 4
- Aromatic Compound degradation: 2, 0
- Aromatic Compounds Degradation, Toluene Pathway: 2, 2
- Energy Metabolism: 2, 0
- Fatty acid synthesis: 2, 0
- Glutamate metabolism: 2, 2
- Glycine, serine, alanine, and threonine metabolism: 2, 2
- Carbohydrates and related molecules: 2, 2
- Sugar Metabolism: 2, 2
- Sulfur metabolism: 2, 2
- Biomass and maintenance functions: 2, 3
- Amino Acid Metabolism: 2, 2
- Gluconeogenesis: 2, 2
- Respiration: 2, 2
- Benzoate degradation: 1, 1
- Aminosugars metabolism: 1, 1
- IMP Biosynthesis: 1, 2
- Ubiquinone Biosynthesis: 1, 1
- Folate biosynthesis: 1, 1
- UTP/CTP de novo Synthesis: 1, 1
- Respiratory chain: 1, 0
- Fructose and mannose metabolism: 1, 1
- Methane metabolism: 1, 2
- Glycine, serine and threonine metabolism: 1, 1
- One carbon pool by folate: 1, 2
- Glyoxylate Metabolism: 1, 2
- Channel-type facilitator: 1, 4
- Starch and sucrose metabolism: 1, 2
- 1 2 Propanediol Catabolism: 1, 0
- Nicotinate and nicotinamide metabolism: 1, 1
- Purine metabolism: 1, 1
- Other: 1, 0
- Nitrite metabolism: 1, 1
- CoA Biosynthesis: 1, 1
- PEP-dependent transporter: 1, 0
- Cofactor Metabolism: 1, 1
- Alanine, aspartate and glutamate metabolism: 1, 0
- Glyoxylate and dicarboxylate metabolism: 1, 0
- Oxidoreduction of electron transfer metabolites: 1, 1
- FUM transport: 1, 1
- SUC transport: 1, 0
- Phosphate and sulfur: 1, 0
- Lipopolysaccharide biosynthesis: 1, 1
- Cofactor and Prosthetic Group Metabolism: 1, 4
- Thiamine metabolism: 1, 0
- Tryptophan metabolism: 1, 1
- Aminosugar metabolism: 1, 1

Biomass reaction Biomass reaction: 0.000215957 10-Formyltetrahydrofolate + 0.497466 L-Alanine + 0.000215957 S-Adenosyl-L-methionine + 0.286451 L-Arginine + 0.233442 L-Asparagine + 0.233442 L-Aspartate + 52.4155 ATP + 0.00504062 Calcium + 0.00504062 Chloride + 0.000557809 Coenzyme A + 9.68419e-05 Co2+ + 0.129292 CTP + 0.000686609 Cu2+ + 0.0886878 L-Cysteine + 0.0253397 DATP + 0.0261638 DCTP + 0.0261638 DGTP + 0.0253397 DTTP + 0.000215957 Flavin adenine dinucleotide oxidized + 0.00650293 Fe2+ + 0.00756142 Fe3+ + 0.254849 L-Glutamine + 0.254849 L-Glutamate + 0.59329 Glycine + 0.208303 GTP + 47.0666 H2O + 0.0917461 L-Histidine + 0.281354 L-Isoleucine + 0.189029 Potassium + 0.436303 L-Leucine + 0.332324 L-Lysine + 0.148832 L-Methionine + 0.00840103 Magnesium + 0.000215957 5,10-Methylenetetrahydrofolate + 0.000669178 Mn2+ + 9.68419e-05 Menaquinol 8 + 0.00177318 Nicotinamide adenine dinucleotide + 0.000432883 Nicotinamide adenine dinucleotide phosphate + 0.179414 L-Phenylalanine + 0.214074 L-Proline + 0.000215957 Pyridoxal 5'-phosphate + 0.000215957 Riboflavin + 0.208977 L-Serine + 0.004201 Sulfate + 0.000215957 5,6,7,8-Tetrahydrofolate + 0.000215957 Thiamine diphosphate + 0.245675 L-Threonine + 0.0550478 L-Tryptophan + 0.133541 L-Tyrosine + 0.0968419 Undecaprenyl-diphospho-N-acetylmuramoyl-(N-acetylglucosamine)-L-ala-D-glu-meso-2,6-diaminopimeloyl-D-ala-D-ala + 0.139553 UTP + 0.409798 L-Valine + 0.000330231 Zinc => 52.2462 ADP + 52.2462 H+ + 52.242 Phosphate + 0.749462 Diphosphate